A KEGG organism pathway
Organism: Acetobacter vaccinii (Prokaryotes > Bacteria > Alphaproteobacteria > Acetobacter)
Derived from the reference map by orthology, which does not show that the pathway is active here.
Only part of this genome's gene assignments is listed here.

## Genes
- FLP30_02240: family 20 glycosylhydrolase [K12373; EC 3.2.1.52]

This pathway is Other glycan degradation - Acetobacter vaccinii.
KEGG pathway acek00511
Class: Metabolism > Glycan biosynthesis and metabolism
